A KEGG organism pathway
Organism: Tardibacter chloracetimidivorans (Prokaryotes > Bacteria > Alphaproteobacteria > Tardibacter)
Projected from a reference pathway through KEGG orthologs, so not all of it need apply to this organism.

[Reactions]
* epsilon-Caprolactone => 6-Hydroxyhexanoic acid. epsilon-Caprolactone + H2O <=> 6-Hydroxyhexanoic acid (R03751, EC 3.1.1.83). Catalysed by epsilon-lactone hydrolase: BSL82_10475.
* 5-Carboxy-2-pentenoyl-CoA => (3S)-3-Hydroxyadipyl-CoA. 5-Carboxy-2-pentenoyl-CoA + H2O <=> (3S)-3-Hydroxyadipyl-CoA (R06942, EC 4.2.1.17). Catalysed by enoyl-CoA hydratase: BSL82_14970.

This pathway is Caprolactam degradation - Tardibacter chloracetimidivorans.
KEGG pathway sphj00930
Class: Metabolism > Xenobiotics biodegradation and metabolism
